RNA processing > organelle machinery > RNA modification > C-to-U RNA editing > PPR-type RNA editing factor activities > RNA editing factor (MEF9)
Zea mays, MapMan bin assignment (MapMan store resource 537)

Identifier: 16.6.2.2.4.7
Parent bin: RNA processing > organelle machinery > RNA modification > C-to-U RNA editing > PPR-type RNA editing factor activities

Genes assigned to this bin (1):
- Zm00001d044825
